Organism: Rattus norvegicus (translated from human by orthology)
Evidence: text mining, prediction, high-throughput screens or automatic expansion of pathway diagrams; not curated as such by hand

Text-mined or predicted regulation:
Pten acts on [this gene product] [REACH; PMID 27005940]
Src (Proto-oncogene tyrosine-protein kinase Src) acts on [this gene product] [NetworKIN; PMID 17570479]
Signalling regulators without a cited paper, each acts on [this gene product]: Prkdc [REACH]
Rara induces transcription of [this gene product] [GEREDB; PMID 1705423, 7890733]
Transcription factors without a cited paper, each regulates transcription of [this gene product]: A0A8I5ZMQ8, Gata2 [ENCODE-proximal, PAZAR, DoRothEA confidence D]; A0A8I5ZW83, A0A8I6GBK7, A6HRJ3, A6HTZ6, A6K2T4, A6K4S7, A6KC47, A6KCI3, Adnp, Arid3a, Atf7, Cux1, Elf3, Ets1, Etv4, F7EYG9, Grhl2, Hnf1b, Hsf1, Ikzf1, Irf1, Jund, Klf6, Maz, Meis2, Nfe2l2, Nfic, Nr1h2, Nr2f2, Nr2f6, Nr3c1, Nrif1, Pax6, Pknox1, Q6MG87, Rxra, Smad3, Sox6, Sox9, Tcf12, Tcf7l2, Zeb1, Zeb2, Zfp1007l1, Zfp273l-ps1, Zfp658, Zkscan1 [ReMap, DoRothEA confidence D]; Cebpd [HOCOMOCO, ReMap, DoRothEA confidence C]; Egr1, Esr1, Fos, Foxa1, Gata3, Hnf4a, Mitf, Spi1, Tfap2c [PAZAR, DoRothEA confidence D]; Epas1, Fosl2, Tead4 [ARACNe-GTEx, ReMap, DoRothEA confidence C]; Esrra [JASPAR, ReMap, DoRothEA confidence C]; Rad21, Smc3, Tal1 [ENCODE-proximal]

Target: A0A8I6A1G8
Identifier: A0A8I6A1G8